Urea degradation in Mycobacterium szulgai

Class: Nitrogen metabolism. Proteins placed by automatic annotation (unreviewed entries).

Sub-pathway: CO(2) and NH(3) from urea (urease route)
Step 1 of 1: urease (EC 3.5.1.5). Genes: ureC (AWC27_01395, A0A1X2FCU1), ureB (AWC27_01400, A0A1X2FCU7), ureA (AWC27_01405, A0A1X2FCY4)
  urea + 2 H2O + H(+) = hydrogencarbonate + 2 NH4(+) [RHEA:20557]
